Organism: Tarenaya hassleriana
Source: MapMan bin assignment (PLAZA 5.0)

Genes assigned to this bin (1):
- THA.LOC104799659

MapMan bin: RNA biosynthesis > RNA polymerase II-dependent transcription > transcription co-activation > MEDIATOR complex > middle module > component MED31
Identifier: 15.3.4.4.2.6
Parent bin: RNA biosynthesis > RNA polymerase II-dependent transcription > transcription co-activation > MEDIATOR complex > middle module
